Complex: Predicted complex KIF13B-KIF15-KIF1A-KIF1B and others
Organism: Homo sapiens
Complex Portal accession: CPX-19758

Components:
- KIF1B (Kinesin-like protein KIF1B, UniProt O60333)
- KIF1A (Kinesin-like protein KIF1A, UniProt Q12756)
- KIFBP (KIF-binding protein, UniProt Q96EK5)
- KIF13B (Kinesin-like protein KIF13B, UniProt Q9NQT8)
- KIF15 (Kinesin-like protein KIF15, UniProt Q9NS87)

hu.MAP: huMAP3_06916.1
Evidence: machine learning method evidence used in automatic assertion (ECO:0008004)